Organism: Physcomitrium patens
Source: MapMan bin assignment (MapMan store resource 542)

Genes assigned to this bin (1):
- pp3c18_8280v3.1

MapMan bin: Protein modification > glycosylation > N-linked glycosylation > dolichol-phosphate-linked oligosaccharide precursor assembly > flippase (RFT1)
Identifier: 18.1.1.4.12
Parent bin: Protein modification > glycosylation > N-linked glycosylation > dolichol-phosphate-linked oligosaccharide precursor assembly
